One subsystem of EMBL GEMs Erwinia persicina NBRC 102418, a genome-scale metabolic model of Erwinia persicina NBRC 102418: 21 reactions and 29 genes.
The model file names no subsystems; reactions are grouped by the subsystem or pathway that their identifiers have in BiGG, VMH, KEGG or MetaCyc, so a group may be only a fragment of its pathway.

1. 3-deoxy-D-arabino-heptulosonate 7-phosphate synthetase, EC 2.5.1.54
   D-Erythrose 4-phosphate + H2O + Phosphoenolpyruvate → 2-Dehydro-3-deoxy-D-arabino-heptonate 7-phosphate + Phosphate  (cytosol)
   Genes: WP_062743486.1 or WP_062744153.1 or WP_062749356.1

2. 3-dehydroquinate synthase, EC 4.2.3.4
   2-Dehydro-3-deoxy-D-arabino-heptonate 7-phosphate → 3-Dehydroquinate + Phosphate  (cytosol)
   Genes: WP_062747608.1

3. 3-dehydroquinate dehydratase, irreversible, EC 4.2.1.10
   3-Dehydroquinate → 3-Dehydroshikimate + H2O  (cytosol)
   Genes: WP_010260810.1 or aroQ [WP_062744544_1]

4. Shikimate dehydrogenase, EC 1.1.1.282
   3-Dehydroshikimate + H+ + NADPH ⇌ NADP+ + Shikimate  (cytosol)
   Genes: WP_062747921.1 or aroE [WP_062749305_1]

5. Shikimate kinase, EC 2.7.1.71
   ATP + Shikimate → ADP + H+ + Shikimate 5-phosphate  (cytosol)
   Genes: aroK [WP_048917675_1] or aroL [WP_062747855_1]

6. 3-phosphoshikimate 1-carboxyvinyltransferase, EC 2.5.1.19
   Phosphoenolpyruvate + Shikimate 5-phosphate ⇌ 5-O-(1-Carboxyvinyl)-3-phosphoshikimate + Phosphate  (cytosol)
   Genes: aroA [WP_062743899_1]

7. Chorismate synthase, EC 4.2.3.5
   5-O-(1-Carboxyvinyl)-3-phosphoshikimate → Chorismate + Phosphate  (cytosol)
   Genes: aroC [WP_062743018_1]

8. Anthranilate synthase, EC 4.1.3.27
   Chorismate + L-Glutamine → Anthranilate + L-Glutamate + H+ + Pyruvate  (cytosol)
   Genes: WP_062743138.1 and WP_062743140.1

9. Anthranilate phosphoribosyltransferase, EC 2.4.2.18
   Anthranilate + 5-Phospho-alpha-D-ribose 1-diphosphate → Diphosphate + N-(5-Phospho-D-ribosyl)anthranilate  (cytosol)
   Genes: WP_062743138.1 or WP_062746585.1

10. Phosphoribosylanthranilate isomerase (irreversible), EC 5.3.1.24
   N-(5-Phospho-D-ribosyl)anthranilate → 1-(2-Carboxyphenylamino)-1-deoxy-D-ribulose 5-phosphate  (cytosol)
   Genes: trpCF [WP_062743137_1]

11. Indole-3-glycerol-phosphate synthase, EC 4.1.1.48
   1-(2-Carboxyphenylamino)-1-deoxy-D-ribulose 5-phosphate + H+ → C'-(3-Indolyl)-glycerol 3-phosphate + CO2 + H2O  (cytosol)
   Genes: trpCF [WP_062743137_1]

12. Tryptophan synthase (indoleglycerol phosphate), EC 4.2.1.20
   C'-(3-Indolyl)-glycerol 3-phosphate + L-Serine → Glyceraldehyde 3-phosphate + H2O + L-Tryptophan  (cytosol)
   Genes: trpA [WP_062743135_1] and trpB [WP_062743136_1]

13. Tryptophan synthase (indoleglycerol phosphate), EC 4.2.1.20
   C'-(3-Indolyl)-glycerol 3-phosphate → Glyceraldehyde 3-phosphate + Indole  (cytosol)
   Genes: trpA [WP_062743135_1] and trpB [WP_062743136_1]

14. Tryptophan synthase (indole), EC 4.2.1.20
   Indole + L-Serine → H2O + L-Tryptophan  (cytosol)
   Genes: trpA [WP_062743135_1] and trpB [WP_062743136_1]

15. Phenylalanine transaminase, EC 2.6.1.9
   2-Oxoglutarate + L-Phenylalanine ⇌ L-Glutamate + Phenylpyruvate  (cytosol)
   Genes: WP_062743298.1 or WP_062743855.1 or K6L24_RS03215 [WP_062745884_1] or WP_062748315.1 or WP_062749111.1 or K6L24_RS20060 [WP_062749144_1] or K6L24_RS16915 [WP_062749288_1]

16. Tyrosine transaminase, EC 2.6.1.1, 2.6.1.5, 2.6.1.57
   2-Oxoglutarate + L-Tyrosine ⇌ 3-(4-Hydroxyphenyl)pyruvate + L-Glutamate  (cytosol)
   Genes: WP_062743855.1 or K6L24_RS03215 [WP_062745884_1] or WP_062748315.1 or K6L24_RS20060 [WP_062749144_1] or K6L24_RS16915 [WP_062749288_1]

17. Indolepyruvate ferredoxin oxidoreductase (phenylpyvurate)
   CoA + Phenylpyruvate + Ferredoxin (oxidized form 4:2) ⇌ CO2 + H+ + Phenylacetyl-CoA + Ferredoxin (reduced form 4:2)  (cytosol)

18. Chorismate mutase, EC 5.4.99.5
   Chorismate → Prephenate  (cytosol)
   Genes: WP_062743632.1 or pheA [WP_062744150_1] or tyrA [WP_062744152_1]

19. Prephenate dehydrogenase, EC 1.3.1.12
   NAD+ + Prephenate → 3-(4-Hydroxyphenyl)pyruvate + CO2 + NADH  (cytosol)
   Genes: tyrA [WP_062744152_1]

20. Prephenate dehydratase, EC 4.2.1.91
   H+ + Prephenate → CO2 + H2O + Phenylpyruvate  (cytosol)
   Genes: pheA [WP_062744150_1]

21. Indole 3 pyruvate decarboxylase, EC 4.1.1.74
   H+ + Indolepyruvate ⇌ CO2 + Indole 3 acetaldehyde  (cytosol)
   Genes: WP_062749390.1

Genes: WP_062743138.1, WP_062746585.1, WP_062743140.1, WP_062743632.1, pheA, tyrA, aroC, WP_062743486.1, WP_062744153.1, WP_062749356.1, WP_062747608.1, WP_010260810.1, aroQ, trpCF, WP_062749390.1, WP_062743298.1, WP_062743855.1, K6L24_RS03215, WP_062748315.1, WP_062749111.1, K6L24_RS20060, K6L24_RS16915, aroA, WP_062747921.1, aroE, aroK, aroL, trpA, trpB

Subsystem: Tyrosine, Tryptophan, and Phenylalanine Metabolism